Glutathione metabolism - Aricia agestis (brown argus)
KEGG pathway aage00480
Organism: Aricia agestis (brown argus) (Eukaryotes > Animals > Insects > Lepidoptera)
Derived from the reference map by orthology, which does not show that the pathway is active here.
Class: Metabolism > Metabolism of other amino acids

## Glutathione biosynthesis, glutamate => glutathione (module M00118, complete in this genome)
1. L-Glutamate => gamma-L-Glutamyl-L-cysteine. ATP + L-Glutamate + L-Cysteine <=> ADP + Orthophosphate + gamma-L-Glutamyl-L-cysteine (R00894, EC 6.3.2.2). Catalysed by glutamate---cysteine ligase catalytic subunit: Gclc (121729508); glutamate---cysteine ligase regulatory subunit: Gclm (121734456).
2. gamma-L-Glutamyl-L-cysteine => Glutathione. ATP + gamma-L-Glutamyl-L-cysteine + Glycine <=> ADP + Orthophosphate + Glutathione (R00497, EC 6.3.2.3). Catalysed by glutathione synthase: 121731282.

## Further reactions
* 5-Oxoproline => L-Glutamate. ATP + 5-Oxoproline + 2 H2O <=> ADP + Orthophosphate + L-Glutamate (R00251, EC 3.5.2.9). Catalysed by 5-oxoprolinase (ATP-hydrolysing): 121727237.
* Glutathione => Cys-Gly + L-Glutamate. Glutathione + H2O <=> Cys-Gly + L-Glutamate (R00494, EC 3.4.19.13). Catalysed by gamma-glutamyltranspeptidase / glutathione hydrolase: 121726618; gamma-glutamyltranspeptidase / glutathione hydrolase / leukotriene-C4 hydrolase: 121733161, 121733196, 121733247, 121733329, 121733330, 121733035.
* Cys-Gly => Glycine + L-Cysteine. Cys-Gly + H2O <=> L-Cysteine + Glycine (R00899, EC 3.4.11.1, 3.4.11.2). Catalysed by leucyl aminopeptidase: Dip-B (121736828); aminopeptidase N: superdeath (121726773), 121726775, Apn2 (121726783), 121727122, 121727442, 121737688; cytosol aminopeptidase: 121733960.
* Glutathione disulfide <=> Glutathione. Pyrimidodiazepine + Glutathione disulfide + H2O <=> 6-Pyruvoyltetrahydropterin + 2 Glutathione (R03984, EC 1.5.4.1). Catalysed by pyrimidodiazepine synthase: GSTo3 (121725584).
* Glutathione + L-Amino acid => (5-L-Glutamyl)-L-amino acid + Cys-Gly. Glutathione + L-Amino acid <=> Cys-Gly + (5-L-Glutamyl)-L-amino acid (R01262, EC 2.3.2.2). Catalysed by gamma-glutamyltranspeptidase / glutathione hydrolase: 121726618; gamma-glutamyltranspeptidase / glutathione hydrolase / leukotriene-C4 hydrolase: 121733161, 121733196, 121733247, 121733329, 121733330, 121733035.
* Glutathione => Glutathione disulfide. Insulin + 2 Glutathione <=> Reduced insulin + Glutathione disulfide (R02824, EC 1.8.4.2). Catalysed by protein-disulfide reductase (glutathione): 121736156.
* RX + Glutathione => R-S-Glutathione. RX + Glutathione <=> Halide + R-S-Glutathione (R03522, EC 2.5.1.18). Catalysed by glutathione S-transferase: GSTt1 (121733430), GSTe6 (121734508), GSTd1 (121740195), GSTd2 (121740289), 121729220, 121729221, GSTe4 (121736198), 121731093, 121737179, 121731697, 121737485; prostaglandin-H2 D-isomerase / glutathione transferase: 121740430, 121740431, 121735540, 121735685.
* R-S-Glutathione => R-S-Cysteinylglycine + L-Glutamate. R-S-Glutathione + H2O <=> R-S-Cysteinylglycine + L-Glutamate (R03916, EC 2.3.2.2). Catalysed by gamma-glutamyltranspeptidase / glutathione hydrolase: 121726618; gamma-glutamyltranspeptidase / glutathione hydrolase / leukotriene-C4 hydrolase: 121733161, 121733196, 121733247, 121733329, 121733330, 121733035.
* R-S-Cysteinylglycine => S-Substituted L-cysteine + Glycine. R-S-Cysteinylglycine + H2O <=> S-Substituted L-cysteine + Glycine (R04951, EC 3.4.11.1, 3.4.11.2). Catalysed by leucyl aminopeptidase: Dip-B; aminopeptidase N: superdeath, 121726775, Apn2, 121727122, 121727442, 121737688; cytosol aminopeptidase: 121733960.
* Glutathione => Glutathione disulfide. Protein dithiol + Glutathione disulfide <=> Protein disulfide + 2 Glutathione (R03915, EC 1.8.4.2). Catalysed by protein-disulfide reductase (glutathione): 121736156.
* Glutathione <=> Cys-Gly + 5-Oxoproline (R11861, EC 4.3.2.7). Catalysed by glutathione-specific gamma-glutamylcyclotransferase: 121735816, 121735877.
* Glutathione => Glutathione disulfide. 2 Glutathione + ROOH <=> Glutathione disulfide + H2O + ROH (R12578, EC 1.11.1.27). Catalysed by peroxiredoxin 6: Prx6a (121738878).
* Spermidine => Spermine. S-Adenosylmethioninamine + Spermidine <=> 5'-Methylthioadenosine + Spermine (R02869, EC 2.5.1.22). Catalysed by spermine synthase: Sms (121730833).
* Tryparedoxin => Tryparedoxin disulfide. 2'-Deoxyribonucleoside diphosphate + Tryparedoxin disulfide + H2O <=> Ribonucleoside diphosphate + Tryparedoxin (R08363, EC 1.17.4.1). Catalysed by ribonucleoside-diphosphate reductase subunit M1: RnrL (121737645); ribonucleoside-diphosphate reductase subunit M2: RnrS (121730349).
* Trypanothione => Trypanothione disulfide. 2'-Deoxyribonucleoside diphosphate + Trypanothione disulfide + H2O <=> Ribonucleoside diphosphate + Trypanothione (R08364, EC 1.17.4.1). Catalysed by ribonucleoside-diphosphate reductase subunit M1: RnrL; ribonucleoside-diphosphate reductase subunit M2: RnrS.
* NADP+ => NADPH. Isocitrate + NADP+ <=> 2-Oxoglutarate + CO2 + NADPH + H+ (R00267, EC 1.1.1.42). Catalysed by isocitrate dehydrogenase: 121729694, Idh (121731708).
* NADP+ => NADPH. 6-Phospho-D-gluconate + NADP+ <=> D-Ribulose 5-phosphate + CO2 + NADPH + H+ (R01528, EC 1.1.1.44). Catalysed by 6-phosphogluconate dehydrogenase: Pgd (121738549).
* NADP+ => NADPH. beta-D-Glucose 6-phosphate + NADP+ <=> D-Glucono-1,5-lactone 6-phosphate + NADPH + H+ (R02736, EC 1.1.1.363, 1.1.1.49). Catalysed by glucose-6-phosphate 1-dehydrogenase: Zw (121739890).
* L-Ornithine => Putrescine. L-Ornithine <=> Putrescine + CO2 (R00670, EC 4.1.1.17). Catalysed by ornithine decarboxylase: 121730621.
* Putrescine => Spermidine. S-Adenosylmethioninamine + Putrescine <=> 5'-Methylthioadenosine + Spermidine (R01920, EC 2.5.1.16). Catalysed by spermidine synthase: SpdS (121739560).
* Cadaverine => Aminopropylcadaverine. S-Adenosylmethioninamine + Cadaverine <=> 5'-Methylthioadenosine + Aminopropylcadaverine (R08359, EC 2.5.1.16). Catalysed by spermidine synthase: SpdS.

## Modules complete in this genome
* Glutathione biosynthesis, glutamate => glutathione (M00118)
